Toluene degradation - Amycolatopsis coloradensis
KEGG pathway acor00623
Organism: Amycolatopsis coloradensis (Prokaryotes > Bacteria > Actinomycetota > Amycolatopsis)
Genes are placed on KEGG's reference pathway by orthology. The organism may not use every step.
Only part of this genome's gene assignments is listed here.
Class: Metabolism > Xenobiotics biodegradation and metabolism

Reactions:
4-Methylcatechol => 3-Methyl-cis,cis-hexadienedioate. 4-Methylcatechol + Oxygen <=> 3-Methyl-cis,cis-hexadienedioate (R05299, EC 1.13.11.1). Catalysed by catechol 1,2-dioxygenase: catA (LCL61_19085).
3-Chloro-2-methyldienelactone => 3-Chloro-2-methylmaleylacetate. 3-Chloro-2-methyldienelactone + H2O <=> 3-Chloro-2-methylmaleylacetate (R09220, EC 3.1.1.45). Catalysed by carboxymethylenebutenolidase: LCL61_10730.
2-Chloro-5-methyl-cis-dienelactone => 2-Chloro-5-methylmaleylacetate. 2-Chloro-5-methyl-cis-dienelactone + H2O <=> 2-Chloro-5-methylmaleylacetate (R09222, EC 3.1.1.45). Catalysed by carboxymethylenebutenolidase: LCL61_10730.
